Organism: Daucus carota
Source: MapMan bin assignment (PLAZA 5.0)

Genes assigned to this bin (1):
- DCAR_025950

MapMan bin: Cell cycle organisation > mitosis and meiosis > metaphase to anaphase transition > Anaphase-Promoting Complex/Cyclosome (APC/C)-dependent ubiquitination > APC/C E3 ubiquitin protein ligase complex > catalytic core subcomplex > component APC10
Identifier: 13.3.3.1.1.3.2
Parent bin: Cell cycle organisation > mitosis and meiosis > metaphase to anaphase transition > Anaphase-Promoting Complex/Cyclosome (APC/C)-dependent ubiquitination > APC/C E3 ubiquitin protein ligase complex > catalytic core subcomplex
